# NFKB

Organism: Mus musculus

## Subunits
Nuclear factor NF-kappa-B p105 subunit (Nfkb1, UniProt Q8C712). NF-kappa-B is a pleiotropic transcription factor present in almost all cell types and is the endpoint of a series of signal transduction events that are initiated by a vast array of stimuli related to many biological processes such as inflammation, immunity, differentiation, cell growth, tumorigenesis and apoptosis. NF-kappa-B is a homo- or heterodimeric complex formed by the Rel-like domain-containing proteins RELA/p65, RELB, NFKB1/p105, NFKB1/p50, REL and NFKB2/p52 and the heterodimeric p65-p50 complex appears to be most abundant one. The dimers bind at kappa-B sites in the DNA of their target genes and the individual dimers have distinct preferences for different kappa-B sites that they can bind with distinguishable affinity and specificity. Different dimer combinations act as transcriptional activators or repressors, respectively. NF-kappa-B is controlled by various mechanisms of post-translational modification and subcellular compartmentalization as well as by interactions with other cofactors or corepressors. NF-kappa-B complexes are held in the cytoplasm in an inactive state complexed with members of the NF-kappa-B inhibitor (I-kappa-B) family. In a conventional activation pathway, I-kappa-B is phosphorylated by I-kappa-B kinases (IKKs) in response to different activators, subsequently degraded thus liberating the active NF-kappa-B complex which translocates to the nucleus. NF-kappa-B heterodimeric p65-p50 and RelB-p50 complexes are transcriptional activators. The NF-kappa-B p50-p50 homodimer is a transcriptional repressor, but can act as a transcriptional activator when associated with BCL3. NFKB1 appears to have dual functions such as cytoplasmic retention of attached NF-kappa-B proteins by p105 and generation of p50 by a cotranslational processing. The proteasome-mediated process ensures the production of both p50 and p105 and preserves their independent function, although processing of NFKB1/p105 also appears to occur post-translationally. p50 binds to the kappa-B consensus sequence 5'-GGRNNYYCC-3', located in the enhancer region of genes involved in immune response and acute phase reactions. Plays a role in the regulation of apoptosis. Isoform 5, isoform 6 and isoform 7 act as inhibitors of transactivation of p50 NF-kappa-B subunit, probably by sequestering it in the cytoplasm. Isoform 3 (p98) (but not p84 or p105) acts as a transactivator of NF-kappa-B-regulated gene expression. In a complex with MAP3K8, NFKB1/p105 represses MAP3K8-induced MAPK signaling; active MAP3K8 is released by proteasome-dependent degradation of NFKB1/p105.
NF-kappa-B inhibitor alpha (Nfkbia, UniProt Q80ZX5). Inhibits the activity of dimeric NF-kappa-B/REL complexes by trapping REL dimers in the cytoplasm through masking of their nuclear localization signals. On cellular stimulation by immune and proinflammatory responses, becomes phosphorylated promoting ubiquitination and degradation, enabling the dimeric RELA to translocate to the nucleus and activate transcription.

## Regulation
I-kappa-B kinase (IKK) complex activates (+) NFKB
NFKB activates (+) NF-κB
NFKB activates (+) NF-kappa-B inhibitor alpha
PI3K activates (+) NFKB